Organism: Ostreococcus lucimarinus
Source: MapMan bin assignment (Mercator4 X4, Ensembl Plants 39)

Genes assigned to this bin (1):
- Swr1 (Swr1-Pie_related helicase)

MapMan bin: Chromatin organisation > chromatin remodeling complexes > SWR1 complex > PIE1 ATPase component
Identifier: 12.4.4.5
Parent bin: Chromatin organisation > chromatin remodeling complexes > SWR1 complex
